Organism: Mus musculus
Source: Rat Genome Database disease ontology annotations
Evidence codes: ISO sequence orthology

Genes annotated directly (1):
- Trip4 (thyroid hormone receptor interactor 4): ISO from OMIM; ISO from ClinVar PMID:16199547

Disease: Congenital Muscular Dystrophy, Davignon-Chauveau Type
Identifier: DOID:9006286
Synonyms: CONGENITAL MUSCULAR DYSTROPHY-RESPIRATORY FAILURE-SKIN ABNORMALITIES-JOINT HYPERLAXITY SYNDROME; Davignon-Chauveau type of congenital muscular dystrophy; MDCDC
Parent terms: is a congenital muscular dystrophy; is a limb-girdle muscular dystrophy
